ecModel_batch_curated (Yeast-Species-GEMs, ec_Dekkera_bruxellensis_GEM): Inositol phosphate metabolism (part 2 of 2)
Organism: Brettanomyces bruxellensis
191 reactions and 18 genes.

102. PI 3,5-P2 phosphatase (1-16:0, 2-16:1), cell envelope, EC 3.1.3.-, 3.1.3.36
   H2O + 1-phosphatidyl-1D-myo-inositol 3,5-bisphosphate (1-16:0, 2-16:1) → 1-phosphatidyl-1D-myo-inositol 3-phosphate (1-16:0, 2-16:1) + phosphate  (cell envelope)
   Genes: A0A3F2Y4D3_DEKBR or A0A3F2XY60_DEKBR

103. PI 3-P phosphatase (1-16:0, 2-16:1), cell envelope, EC 3.1.3.-, 3.1.3.36
   H2O + 1-phosphatidyl-1D-myo-inositol 3-phosphate (1-16:0, 2-16:1) → 1-phosphatidyl-1D-myo-inositol (1-16:0, 2-16:1) + phosphate  (cell envelope)
   Genes: A0A3F2Y4D3_DEKBR or A0A3F2XY60_DEKBR

104. phosphatidylinositol 4-kinase (1-16:0, 2-16:1), cell envelope, EC 2.7.1.67
   ATP + 1-phosphatidyl-1D-myo-inositol (1-16:0, 2-16:1) → H+ + ADP + 1-phosphatidyl-1D-myo-inositol 4-phosphate (1-16:0, 2-16:1)  (cell envelope)
   Genes: A0A3F2Y260_DEKBR or A0A3F2Y1H5_DEKBR

105. PI 4-P 5-kinase (1-16:0, 2-16:1), cell envelope, EC 2.7.1.68
   ATP + 1-phosphatidyl-1D-myo-inositol 4-phosphate (1-16:0, 2-16:1) → H+ + ADP + 1-phosphatidyl-1D-myo-inositol 4,5-bisphosphate (1-16:0, 2-16:1)  (cell envelope)
   Genes: A0A3F2Y4J0_DEKBR

106. PI 4,5-P2 phosphatase (1-16:0, 2-16:1), cell envelope, EC 3.1.3.-, 3.1.3.36
   1-phosphatidyl-1D-myo-inositol 4,5-bisphosphate (1-16:0, 2-16:1) + H2O → 1-phosphatidyl-1D-myo-inositol 4-phosphate (1-16:0, 2-16:1) + phosphate  (cell envelope)
   Genes: A0A3F2Y4D3_DEKBR or A0A3F2XY60_DEKBR

107. PI 4-P phosphatase (1-16:0, 2-16:1), cell envelope, EC 3.1.3.-, 3.1.3.36
   1-phosphatidyl-1D-myo-inositol 4-phosphate (1-16:0, 2-16:1) + H2O → 1-phosphatidyl-1D-myo-inositol (1-16:0, 2-16:1) + phosphate  (cell envelope)
   Genes: A0A3F2Y4D3_DEKBR or A0A3F2XY60_DEKBR

108. PI 3,5-P2 phosphatase (1-16:1, 2-16:1), cell envelope, EC 3.1.3.-, 3.1.3.36
   H2O + 1-phosphatidyl-1D-myo-inositol 3,5-bisphosphate (1-16:1, 2-16:1) → phosphate + 1-phosphatidyl-1D-myo-inositol 3-phosphate (1-16:1, 2-16:1)  (cell envelope)
   Genes: A0A3F2Y4D3_DEKBR or A0A3F2XY60_DEKBR

109. PI 3-P phosphatase (1-16:1, 2-16:1), cell envelope, EC 3.1.3.-, 3.1.3.36
   H2O + 1-phosphatidyl-1D-myo-inositol 3-phosphate (1-16:1, 2-16:1) → 1-phosphatidyl-1D-myo-inositol (1-16:1, 2-16:1) + phosphate  (cell envelope)
   Genes: A0A3F2Y4D3_DEKBR or A0A3F2XY60_DEKBR

110. phosphatidylinositol 4-kinase (1-16:1, 2-16:1), cell envelope, EC 2.7.1.67
   ATP + 1-phosphatidyl-1D-myo-inositol (1-16:1, 2-16:1) → H+ + ADP + 1-phosphatidyl-1D-myo-inositol 4-phosphate (1-16:1, 2-16:1)  (cell envelope)
   Genes: A0A3F2Y260_DEKBR or A0A3F2Y1H5_DEKBR

111. PI 4-P 5-kinase (1-16:1, 2-16:1), cell envelope, EC 2.7.1.68
   ATP + 1-phosphatidyl-1D-myo-inositol 4-phosphate (1-16:1, 2-16:1) → H+ + ADP + 1-phosphatidyl-1D-myo-inositol 4,5-bisphosphate (1-16:1, 2-16:1)  (cell envelope)
   Genes: A0A3F2Y4J0_DEKBR

112. PI 4,5-P2 phosphatase (1-16:1, 2-16:1), cell envelope, EC 3.1.3.-, 3.1.3.36
   1-phosphatidyl-1D-myo-inositol 4,5-bisphosphate (1-16:1, 2-16:1) + H2O → 1-phosphatidyl-1D-myo-inositol 4-phosphate (1-16:1, 2-16:1) + phosphate  (cell envelope)
   Genes: A0A3F2Y4D3_DEKBR or A0A3F2XY60_DEKBR

113. PI 4-P phosphatase (1-16:1, 2-16:1), cell envelope, EC 3.1.3.-, 3.1.3.36
   1-phosphatidyl-1D-myo-inositol 4-phosphate (1-16:1, 2-16:1) + H2O → 1-phosphatidyl-1D-myo-inositol (1-16:1, 2-16:1) + phosphate  (cell envelope)
   Genes: A0A3F2Y4D3_DEKBR or A0A3F2XY60_DEKBR

114. PI 3,5-P2 phosphatase (1-18:0, 2-16:1), cell envelope, EC 3.1.3.-, 3.1.3.36
   H2O + 1-phosphatidyl-1D-myo-inositol 3,5-bisphosphate (1-18:0, 2-16:1) → phosphate + 1-phosphatidyl-1D-myo-inositol 3-phosphate (1-18:0, 2-16:1)  (cell envelope)
   Genes: A0A3F2Y4D3_DEKBR or A0A3F2XY60_DEKBR

115. PI 3-P phosphatase (1-18:0, 2-16:1), cell envelope, EC 3.1.3.-, 3.1.3.36
   H2O + 1-phosphatidyl-1D-myo-inositol 3-phosphate (1-18:0, 2-16:1) → 1-phosphatidyl-1D-myo-inositol (1-18:0, 2-16:1) + phosphate  (cell envelope)
   Genes: A0A3F2Y4D3_DEKBR or A0A3F2XY60_DEKBR

116. phosphatidylinositol 4-kinase (1-18:0, 2-16:1), cell envelope, EC 2.7.1.67
   ATP + 1-phosphatidyl-1D-myo-inositol (1-18:0, 2-16:1) → H+ + ADP + 1-phosphatidyl-1D-myo-inositol 4-phosphate (1-18:0, 2-16:1)  (cell envelope)
   Genes: A0A3F2Y260_DEKBR or A0A3F2Y1H5_DEKBR

117. PI 4-P 5-kinase (1-18:0, 2-16:1), cell envelope, EC 2.7.1.68
   ATP + 1-phosphatidyl-1D-myo-inositol 4-phosphate (1-18:0, 2-16:1) → H+ + ADP + 1-phosphatidyl-1D-myo-inositol 4,5-bisphosphate (1-18:0, 2-16:1)  (cell envelope)
   Genes: A0A3F2Y4J0_DEKBR

118. PI 4,5-P2 phosphatase (1-18:0, 2-16:1), cell envelope, EC 3.1.3.-, 3.1.3.36
   1-phosphatidyl-1D-myo-inositol 4,5-bisphosphate (1-18:0, 2-16:1) + H2O → 1-phosphatidyl-1D-myo-inositol 4-phosphate (1-18:0, 2-16:1) + phosphate  (cell envelope)
   Genes: A0A3F2Y4D3_DEKBR or A0A3F2XY60_DEKBR

119. PI 4-P phosphatase (1-18:0, 2-16:1), cell envelope, EC 3.1.3.-, 3.1.3.36
   1-phosphatidyl-1D-myo-inositol 4-phosphate (1-18:0, 2-16:1) + H2O → 1-phosphatidyl-1D-myo-inositol (1-18:0, 2-16:1) + phosphate  (cell envelope)
   Genes: A0A3F2Y4D3_DEKBR or A0A3F2XY60_DEKBR

120. PI 3,5-P2 phosphatase (1-18:1, 2-16:1), cell envelope, EC 3.1.3.-, 3.1.3.36
   H2O + 1-phosphatidyl-1D-myo-inositol 3,5-bisphosphate (1-18:1, 2-16:1) → phosphate + 1-phosphatidyl-1D-myo-inositol 3-phosphate (1-18:1, 2-16:1)  (cell envelope)
   Genes: A0A3F2Y4D3_DEKBR or A0A3F2XY60_DEKBR

121. PI 3-P phosphatase (1-18:1, 2-16:1), cell envelope, EC 3.1.3.-, 3.1.3.36
   H2O + 1-phosphatidyl-1D-myo-inositol 3-phosphate (1-18:1, 2-16:1) → 1-phosphatidyl-1D-myo-inositol (1-18:1, 2-16:1) + phosphate  (cell envelope)
   Genes: A0A3F2Y4D3_DEKBR or A0A3F2XY60_DEKBR

122. phosphatidylinositol 4-kinase (1-18:1, 2-16:1), cell envelope, EC 2.7.1.67
   ATP + 1-phosphatidyl-1D-myo-inositol (1-18:1, 2-16:1) → H+ + ADP + 1-phosphatidyl-1D-myo-inositol 4-phosphate (1-18:1, 2-16:1)  (cell envelope)
   Genes: A0A3F2Y260_DEKBR or A0A3F2Y1H5_DEKBR

123. PI 4-P 5-kinase (1-18:1, 2-16:1), cell envelope, EC 2.7.1.68
   ATP + 1-phosphatidyl-1D-myo-inositol 4-phosphate (1-18:1, 2-16:1) → H+ + ADP + 1-phosphatidyl-1D-myo-inositol 4,5-bisphosphate (1-18:1, 2-16:1)  (cell envelope)
   Genes: A0A3F2Y4J0_DEKBR

124. PI 4,5-P2 phosphatase (1-18:1, 2-16:1), cell envelope, EC 3.1.3.-, 3.1.3.36
   1-phosphatidyl-1D-myo-inositol 4,5-bisphosphate (1-18:1, 2-16:1) + H2O → 1-phosphatidyl-1D-myo-inositol 4-phosphate (1-18:1, 2-16:1) + phosphate  (cell envelope)
   Genes: A0A3F2Y4D3_DEKBR or A0A3F2XY60_DEKBR

125. PI 4-P phosphatase (1-18:1, 2-16:1), cell envelope, EC 3.1.3.-, 3.1.3.36
   1-phosphatidyl-1D-myo-inositol 4-phosphate (1-18:1, 2-16:1) + H2O → 1-phosphatidyl-1D-myo-inositol (1-18:1, 2-16:1) + phosphate  (cell envelope)
   Genes: A0A3F2Y4D3_DEKBR or A0A3F2XY60_DEKBR

126. PI 3,5-P2 phosphatase (1-16:0, 2-18:1), cell envelope, EC 3.1.3.-, 3.1.3.36
   H2O + 1-phosphatidyl-1D-myo-inositol 3,5-bisphosphate (1-16:0, 2-18:1) → phosphate + 1-phosphatidyl-1D-myo-inositol 3-phosphate (1-16:0, 2-18:1)  (cell envelope)
   Genes: A0A3F2Y4D3_DEKBR or A0A3F2XY60_DEKBR

127. PI 3-P phosphatase (1-16:0, 2-18:1), cell envelope, EC 3.1.3.-, 3.1.3.36
   H2O + 1-phosphatidyl-1D-myo-inositol 3-phosphate (1-16:0, 2-18:1) → 1-phosphatidyl-1D-myo-inositol (1-16:0, 2-18:1) + phosphate  (cell envelope)
   Genes: A0A3F2Y4D3_DEKBR or A0A3F2XY60_DEKBR

128. phosphatidylinositol 4-kinase (1-16:0, 2-18:1), cell envelope, EC 2.7.1.67
   ATP + 1-phosphatidyl-1D-myo-inositol (1-16:0, 2-18:1) → H+ + ADP + 1-phosphatidyl-1D-myo-inositol 4-phosphate (1-16:0, 2-18:1)  (cell envelope)
   Genes: A0A3F2Y260_DEKBR or A0A3F2Y1H5_DEKBR

129. PI 4-P 5-kinase (1-16:0, 2-18:1), cell envelope, EC 2.7.1.68
   ATP + 1-phosphatidyl-1D-myo-inositol 4-phosphate (1-16:0, 2-18:1) → H+ + ADP + 1-phosphatidyl-1D-myo-inositol 4,5-bisphosphate (1-16:0, 2-18:1)  (cell envelope)
   Genes: A0A3F2Y4J0_DEKBR

130. PI 4,5-P2 phosphatase (1-16:0, 2-18:1), cell envelope, EC 3.1.3.-, 3.1.3.36
   1-phosphatidyl-1D-myo-inositol 4,5-bisphosphate (1-16:0, 2-18:1) + H2O → 1-phosphatidyl-1D-myo-inositol 4-phosphate (1-16:0, 2-18:1) + phosphate  (cell envelope)
   Genes: A0A3F2Y4D3_DEKBR or A0A3F2XY60_DEKBR

131. PI 4-P phosphatase (1-16:0, 2-18:1), cell envelope, EC 3.1.3.-, 3.1.3.36
   1-phosphatidyl-1D-myo-inositol 4-phosphate (1-16:0, 2-18:1) + H2O → 1-phosphatidyl-1D-myo-inositol (1-16:0, 2-18:1) + phosphate  (cell envelope)
   Genes: A0A3F2Y4D3_DEKBR or A0A3F2XY60_DEKBR

132. PI 3,5-P2 phosphatase (1-16:1, 2-18:1), cell envelope, EC 3.1.3.-, 3.1.3.36
   H2O + 1-phosphatidyl-1D-myo-inositol 3,5-bisphosphate (1-16:1, 2-18:1) → phosphate + 1-phosphatidyl-1D-myo-inositol 3-phosphate (1-16:1, 2-18:1)  (cell envelope)
   Genes: A0A3F2Y4D3_DEKBR or A0A3F2XY60_DEKBR

133. PI 3-P phosphatase (1-16:1, 2-18:1), cell envelope, EC 3.1.3.-, 3.1.3.36
   H2O + 1-phosphatidyl-1D-myo-inositol 3-phosphate (1-16:1, 2-18:1) → 1-phosphatidyl-1D-myo-inositol (1-16:1, 2-18:1) + phosphate  (cell envelope)
   Genes: A0A3F2Y4D3_DEKBR or A0A3F2XY60_DEKBR

134. phosphatidylinositol 4-kinase (1-16:1, 2-18:1), cell envelope, EC 2.7.1.67
   ATP + 1-phosphatidyl-1D-myo-inositol (1-16:1, 2-18:1) → H+ + ADP + 1-phosphatidyl-1D-myo-inositol 4-phosphate (1-16:1, 2-18:1)  (cell envelope)
   Genes: A0A3F2Y260_DEKBR or A0A3F2Y1H5_DEKBR

135. PI 4-P 5-kinase (1-16:1, 2-18:1), cell envelope, EC 2.7.1.68
   ATP + 1-phosphatidyl-1D-myo-inositol 4-phosphate (1-16:1, 2-18:1) → H+ + ADP + 1-phosphatidyl-1D-myo-inositol 4,5-bisphosphate (1-16:1, 2-18:1)  (cell envelope)
   Genes: A0A3F2Y4J0_DEKBR

136. PI 4,5-P2 phosphatase (1-16:1, 2-18:1), cell envelope, EC 3.1.3.-, 3.1.3.36
   1-phosphatidyl-1D-myo-inositol 4,5-bisphosphate (1-16:1, 2-18:1) + H2O → 1-phosphatidyl-1D-myo-inositol 4-phosphate (1-16:1, 2-18:1) + phosphate  (cell envelope)
   Genes: A0A3F2Y4D3_DEKBR or A0A3F2XY60_DEKBR

137. PI 4-P phosphatase (1-16:1, 2-18:1), cell envelope, EC 3.1.3.-, 3.1.3.36
   1-phosphatidyl-1D-myo-inositol 4-phosphate (1-16:1, 2-18:1) + H2O → 1-phosphatidyl-1D-myo-inositol (1-16:1, 2-18:1) + phosphate  (cell envelope)
   Genes: A0A3F2Y4D3_DEKBR or A0A3F2XY60_DEKBR

138. PI 3,5-P2 phosphatase (1-18:0, 2-18:1), cell envelope, EC 3.1.3.-, 3.1.3.36
   H2O + 1-phosphatidyl-1D-myo-inositol 3,5-bisphosphate (1-18:0, 2-18:1) → phosphate + 1-phosphatidyl-1D-myo-inositol 3-phosphate (1-18:0, 2-18:1)  (cell envelope)
   Genes: A0A3F2Y4D3_DEKBR or A0A3F2XY60_DEKBR

139. PI 3-P phosphatase (1-18:0, 2-18:1), cell envelope, EC 3.1.3.-, 3.1.3.36
   H2O + 1-phosphatidyl-1D-myo-inositol 3-phosphate (1-18:0, 2-18:1) → 1-phosphatidyl-1D-myo-inositol (1-18:0, 2-18:1) + phosphate  (cell envelope)
   Genes: A0A3F2Y4D3_DEKBR or A0A3F2XY60_DEKBR

140. phosphatidylinositol 4-kinase (1-18:0, 2-18:1), cell envelope, EC 2.7.1.67
   ATP + 1-phosphatidyl-1D-myo-inositol (1-18:0, 2-18:1) → H+ + ADP + 1-phosphatidyl-1D-myo-inositol 4-phosphate (1-18:0, 2-18:1)  (cell envelope)
   Genes: A0A3F2Y260_DEKBR or A0A3F2Y1H5_DEKBR

141. PI 4-P 5-kinase (1-18:0, 2-18:1), cell envelope, EC 2.7.1.68
   ATP + 1-phosphatidyl-1D-myo-inositol 4-phosphate (1-18:0, 2-18:1) → H+ + ADP + 1-phosphatidyl-1D-myo-inositol 4,5-bisphosphate (1-18:0, 2-18:1)  (cell envelope)
   Genes: A0A3F2Y4J0_DEKBR

142. PI 4,5-P2 phosphatase (1-18:0, 2-18:1), cell envelope, EC 3.1.3.-, 3.1.3.36
   1-phosphatidyl-1D-myo-inositol 4,5-bisphosphate (1-18:0, 2-18:1) + H2O → 1-phosphatidyl-1D-myo-inositol 4-phosphate (1-18:0, 2-18:1) + phosphate  (cell envelope)
   Genes: A0A3F2Y4D3_DEKBR or A0A3F2XY60_DEKBR

143. PI 4-P phosphatase (1-18:0, 2-18:1), cell envelope, EC 3.1.3.-, 3.1.3.36
   1-phosphatidyl-1D-myo-inositol 4-phosphate (1-18:0, 2-18:1) + H2O → 1-phosphatidyl-1D-myo-inositol (1-18:0, 2-18:1) + phosphate  (cell envelope)
   Genes: A0A3F2Y4D3_DEKBR or A0A3F2XY60_DEKBR

144. PI 3,5-P2 phosphatase (1-18:1, 2-18:1), cell envelope, EC 3.1.3.-, 3.1.3.36
   H2O + 1-phosphatidyl-1D-myo-inositol 3,5-bisphosphate (1-18:1, 2-18:1) → phosphate + 1-phosphatidyl-1D-myo-inositol 3-phosphate (1-18:1, 2-18:1)  (cell envelope)
   Genes: A0A3F2Y4D3_DEKBR or A0A3F2XY60_DEKBR

145. PI 3-P phosphatase (1-18:1, 2-18:1), cell envelope, EC 3.1.3.-, 3.1.3.36
   H2O + 1-phosphatidyl-1D-myo-inositol 3-phosphate (1-18:1, 2-18:1) → 1-phosphatidyl-1D-myo-inositol (1-18:1, 2-18:1) + phosphate  (cell envelope)
   Genes: A0A3F2Y4D3_DEKBR or A0A3F2XY60_DEKBR

146. phosphatidylinositol 4-kinase (1-18:1, 2-18:1), cell envelope, EC 2.7.1.67
   ATP + 1-phosphatidyl-1D-myo-inositol (1-18:1, 2-18:1) → H+ + ADP + 1-phosphatidyl-1D-myo-inositol 4-phosphate (1-18:1, 2-18:1)  (cell envelope)
   Genes: A0A3F2Y260_DEKBR or A0A3F2Y1H5_DEKBR

147. PI 4-P 5-kinase (1-18:1, 2-18:1), cell envelope, EC 2.7.1.68
   ATP + 1-phosphatidyl-1D-myo-inositol 4-phosphate (1-18:1, 2-18:1) → H+ + ADP + 1-phosphatidyl-1D-myo-inositol 4,5-bisphosphate (1-18:1, 2-18:1)  (cell envelope)
   Genes: A0A3F2Y4J0_DEKBR

148. PI 4,5-P2 phosphatase (1-18:1, 2-18:1), cell envelope, EC 3.1.3.-, 3.1.3.36
   1-phosphatidyl-1D-myo-inositol 4,5-bisphosphate (1-18:1, 2-18:1) + H2O → 1-phosphatidyl-1D-myo-inositol 4-phosphate (1-18:1, 2-18:1) + phosphate  (cell envelope)
   Genes: A0A3F2Y4D3_DEKBR or A0A3F2XY60_DEKBR

149. PI 4-P phosphatase (1-18:1, 2-18:1), cell envelope, EC 3.1.3.-, 3.1.3.36
   1-phosphatidyl-1D-myo-inositol 4-phosphate (1-18:1, 2-18:1) + H2O → 1-phosphatidyl-1D-myo-inositol (1-18:1, 2-18:1) + phosphate  (cell envelope)
   Genes: A0A3F2Y4D3_DEKBR or A0A3F2XY60_DEKBR

150. PI 3,5-P2 phosphatase (1-16:0, 2-16:1), cytoplasm, EC 3.1.3.-, 3.1.3.36
   H2O + 1-phosphatidyl-1D-myo-inositol 3,5-bisphosphate (1-16:0, 2-16:1) → phosphate + 1-phosphatidyl-1D-myo-inositol 3-phosphate (1-16:0, 2-16:1)  (cytoplasm)
   Genes: A0A3F2Y4D3_DEKBR or A0A3F2XY60_DEKBR

151. PI 3-P phosphatase (1-16:0, 2-16:1), cytoplasm, EC 3.1.3.-, 3.1.3.36, 3.1.3.64
   H2O + 1-phosphatidyl-1D-myo-inositol 3-phosphate (1-16:0, 2-16:1) → phosphate + 1-phosphatidyl-1D-myo-inositol (1-16:0, 2-16:1)  (cytoplasm)
   Genes: A0A3F2Y4D3_DEKBR or A0A3F2YAD5_DEKBR or A0A3F2XY60_DEKBR or A0A3F2Y9B3_DEKBR

152. PI 3,5-P2 phosphatase (1-16:1, 2-16:1), cytoplasm, EC 3.1.3.-, 3.1.3.36
   H2O + 1-phosphatidyl-1D-myo-inositol 3,5-bisphosphate (1-16:1, 2-16:1) → phosphate + 1-phosphatidyl-1D-myo-inositol 3-phosphate (1-16:1, 2-16:1)  (cytoplasm)
   Genes: A0A3F2Y4D3_DEKBR or A0A3F2XY60_DEKBR

153. PI 3-P phosphatase (1-16:1, 2-16:1), cytoplasm, EC 3.1.3.-, 3.1.3.36, 3.1.3.64
   H2O + 1-phosphatidyl-1D-myo-inositol 3-phosphate (1-16:1, 2-16:1) → phosphate + 1-phosphatidyl-1D-myo-inositol (1-16:1, 2-16:1)  (cytoplasm)
   Genes: A0A3F2Y4D3_DEKBR or A0A3F2YAD5_DEKBR or A0A3F2XY60_DEKBR or A0A3F2Y9B3_DEKBR

154. PI 3,5-P2 phosphatase (1-18:0, 2-16:1), cytoplasm, EC 3.1.3.-, 3.1.3.36
   H2O + 1-phosphatidyl-1D-myo-inositol 3,5-bisphosphate (1-18:0, 2-16:1) → phosphate + 1-phosphatidyl-1D-myo-inositol 3-phosphate (1-18:0, 2-16:1)  (cytoplasm)
   Genes: A0A3F2Y4D3_DEKBR or A0A3F2XY60_DEKBR

155. PI 3-P phosphatase (1-18:0, 2-16:1), cytoplasm, EC 3.1.3.-, 3.1.3.36, 3.1.3.64
   H2O + 1-phosphatidyl-1D-myo-inositol 3-phosphate (1-18:0, 2-16:1) → phosphate + 1-phosphatidyl-1D-myo-inositol (1-18:0, 2-16:1)  (cytoplasm)
   Genes: A0A3F2Y4D3_DEKBR or A0A3F2YAD5_DEKBR or A0A3F2XY60_DEKBR or A0A3F2Y9B3_DEKBR

156. PI 3,5-P2 phosphatase (1-18:1, 2-16:1), cytoplasm, EC 3.1.3.-, 3.1.3.36
   H2O + 1-phosphatidyl-1D-myo-inositol 3,5-bisphosphate (1-18:1, 2-16:1) → phosphate + 1-phosphatidyl-1D-myo-inositol 3-phosphate (1-18:1, 2-16:1)  (cytoplasm)
   Genes: A0A3F2Y4D3_DEKBR or A0A3F2XY60_DEKBR

157. PI 3-P phosphatase (1-18:1, 2-16:1), cytoplasm, EC 3.1.3.-, 3.1.3.36, 3.1.3.64
   H2O + 1-phosphatidyl-1D-myo-inositol 3-phosphate (1-18:1, 2-16:1) → phosphate + 1-phosphatidyl-1D-myo-inositol (1-18:1, 2-16:1)  (cytoplasm)
   Genes: A0A3F2Y4D3_DEKBR or A0A3F2YAD5_DEKBR or A0A3F2XY60_DEKBR or A0A3F2Y9B3_DEKBR

158. PI 3,5-P2 phosphatase (1-16:0, 2-18:1), cytoplasm, EC 3.1.3.-, 3.1.3.36
   H2O + 1-phosphatidyl-1D-myo-inositol 3,5-bisphosphate (1-16:0, 2-18:1) → phosphate + 1-phosphatidyl-1D-myo-inositol 3-phosphate (1-16:0, 2-18:1)  (cytoplasm)
   Genes: A0A3F2Y4D3_DEKBR or A0A3F2XY60_DEKBR

159. PI 3-P phosphatase (1-16:0, 2-18:1), cytoplasm, EC 3.1.3.-, 3.1.3.36, 3.1.3.64
   H2O + 1-phosphatidyl-1D-myo-inositol 3-phosphate (1-16:0, 2-18:1) → phosphate + 1-phosphatidyl-1D-myo-inositol (1-16:0, 2-18:1)  (cytoplasm)
   Genes: A0A3F2Y4D3_DEKBR or A0A3F2YAD5_DEKBR or A0A3F2XY60_DEKBR or A0A3F2Y9B3_DEKBR

160. PI 3,5-P2 phosphatase (1-16:1, 2-18:1), cytoplasm, EC 3.1.3.-, 3.1.3.36
   H2O + 1-phosphatidyl-1D-myo-inositol 3,5-bisphosphate (1-16:1, 2-18:1) → phosphate + 1-phosphatidyl-1D-myo-inositol 3-phosphate (1-16:1, 2-18:1)  (cytoplasm)
   Genes: A0A3F2Y4D3_DEKBR or A0A3F2XY60_DEKBR

161. PI 3-P phosphatase (1-16:1, 2-18:1), cytoplasm, EC 3.1.3.-, 3.1.3.36, 3.1.3.64
   H2O + 1-phosphatidyl-1D-myo-inositol 3-phosphate (1-16:1, 2-18:1) → phosphate + 1-phosphatidyl-1D-myo-inositol (1-16:1, 2-18:1)  (cytoplasm)
   Genes: A0A3F2Y4D3_DEKBR or A0A3F2YAD5_DEKBR or A0A3F2XY60_DEKBR or A0A3F2Y9B3_DEKBR

162. PI 3,5-P2 phosphatase (1-18:0, 2-18:1), cytoplasm, EC 3.1.3.-, 3.1.3.36
   H2O + 1-phosphatidyl-1D-myo-inositol 3,5-bisphosphate (1-18:0, 2-18:1) → phosphate + 1-phosphatidyl-1D-myo-inositol 3-phosphate (1-18:0, 2-18:1)  (cytoplasm)
   Genes: A0A3F2Y4D3_DEKBR or A0A3F2XY60_DEKBR

163. PI 3-P phosphatase (1-18:0, 2-18:1), cytoplasm, EC 3.1.3.-, 3.1.3.36, 3.1.3.64
   H2O + 1-phosphatidyl-1D-myo-inositol 3-phosphate (1-18:0, 2-18:1) → phosphate + 1-phosphatidyl-1D-myo-inositol (1-18:0, 2-18:1)  (cytoplasm)
   Genes: A0A3F2Y4D3_DEKBR or A0A3F2YAD5_DEKBR or A0A3F2XY60_DEKBR or A0A3F2Y9B3_DEKBR

164. PI 3,5-P2 phosphatase (1-18:1, 2-18:1), cytoplasm, EC 3.1.3.-, 3.1.3.36
   H2O + 1-phosphatidyl-1D-myo-inositol 3,5-bisphosphate (1-18:1, 2-18:1) → phosphate + 1-phosphatidyl-1D-myo-inositol 3-phosphate (1-18:1, 2-18:1)  (cytoplasm)
   Genes: A0A3F2Y4D3_DEKBR or A0A3F2XY60_DEKBR

165. PI 3-P phosphatase (1-18:1, 2-18:1), cytoplasm, EC 3.1.3.-, 3.1.3.36, 3.1.3.64
   H2O + 1-phosphatidyl-1D-myo-inositol 3-phosphate (1-18:1, 2-18:1) → phosphate + 1-phosphatidyl-1D-myo-inositol (1-18:1, 2-18:1)  (cytoplasm)
   Genes: A0A3F2Y4D3_DEKBR or A0A3F2YAD5_DEKBR or A0A3F2XY60_DEKBR or A0A3F2Y9B3_DEKBR

166. PI 4,5-P2 phosphatase (1-16:0, 2-16:1), cytoplasm, EC 3.1.3.-, 3.1.3.36
   H2O + 1-phosphatidyl-1D-myo-inositol 4,5-bisphosphate (1-16:0, 2-16:1) → phosphate + 1-phosphatidyl-1D-myo-inositol 4-phosphate (1-16:0, 2-16:1)  (cytoplasm)
   Genes: A0A3F2Y4D3_DEKBR or A0A3F2XY60_DEKBR

167. PI 4-P phosphatase (1-16:0, 2-16:1), cytoplasm, EC 3.1.3.-, 3.1.3.36
   H2O + 1-phosphatidyl-1D-myo-inositol 4-phosphate (1-16:0, 2-16:1) → phosphate + 1-phosphatidyl-1D-myo-inositol (1-16:0, 2-16:1)  (cytoplasm)
   Genes: A0A3F2Y4D3_DEKBR or A0A3F2XY60_DEKBR

168. PI 4,5-P2 phosphatase (1-16:1, 2-16:1), cytoplasm, EC 3.1.3.-, 3.1.3.36
   H2O + 1-phosphatidyl-1D-myo-inositol 4,5-bisphosphate (1-16:1, 2-16:1) → phosphate + 1-phosphatidyl-1D-myo-inositol 4-phosphate (1-16:1, 2-16:1)  (cytoplasm)
   Genes: A0A3F2Y4D3_DEKBR or A0A3F2XY60_DEKBR

169. PI 4-P phosphatase (1-16:1, 2-16:1), cytoplasm, EC 3.1.3.-, 3.1.3.36
   H2O + 1-phosphatidyl-1D-myo-inositol 4-phosphate (1-16:1, 2-16:1) → phosphate + 1-phosphatidyl-1D-myo-inositol (1-16:1, 2-16:1)  (cytoplasm)
   Genes: A0A3F2Y4D3_DEKBR or A0A3F2XY60_DEKBR

170. PI 4,5-P2 phosphatase (1-18:0, 2-16:1), cytoplasm, EC 3.1.3.-, 3.1.3.36
   H2O + 1-phosphatidyl-1D-myo-inositol 4,5-bisphosphate (1-18:0, 2-16:1) → phosphate + 1-phosphatidyl-1D-myo-inositol 4-phosphate (1-18:0, 2-16:1)  (cytoplasm)
   Genes: A0A3F2Y4D3_DEKBR or A0A3F2XY60_DEKBR

171. PI 4-P phosphatase (1-18:0, 2-16:1), cytoplasm, EC 3.1.3.-, 3.1.3.36
   H2O + 1-phosphatidyl-1D-myo-inositol 4-phosphate (1-18:0, 2-16:1) → phosphate + 1-phosphatidyl-1D-myo-inositol (1-18:0, 2-16:1)  (cytoplasm)
   Genes: A0A3F2Y4D3_DEKBR or A0A3F2XY60_DEKBR

172. PI 4,5-P2 phosphatase (1-18:1, 2-16:1), cytoplasm, EC 3.1.3.-, 3.1.3.36
   H2O + 1-phosphatidyl-1D-myo-inositol 4,5-bisphosphate (1-18:1, 2-16:1) → phosphate + 1-phosphatidyl-1D-myo-inositol 4-phosphate (1-18:1, 2-16:1)  (cytoplasm)
   Genes: A0A3F2Y4D3_DEKBR or A0A3F2XY60_DEKBR

173. PI 4-P phosphatase (1-18:1, 2-16:1), cytoplasm, EC 3.1.3.-, 3.1.3.36
   H2O + 1-phosphatidyl-1D-myo-inositol 4-phosphate (1-18:1, 2-16:1) → phosphate + 1-phosphatidyl-1D-myo-inositol (1-18:1, 2-16:1)  (cytoplasm)
   Genes: A0A3F2Y4D3_DEKBR or A0A3F2XY60_DEKBR

174. PI 4,5-P2 phosphatase (1-16:0, 2-18:1), cytoplasm, EC 3.1.3.-, 3.1.3.36
   H2O + 1-phosphatidyl-1D-myo-inositol 4,5-bisphosphate (1-16:0, 2-18:1) → phosphate + 1-phosphatidyl-1D-myo-inositol 4-phosphate (1-16:0, 2-18:1)  (cytoplasm)
   Genes: A0A3F2Y4D3_DEKBR or A0A3F2XY60_DEKBR

175. PI 4-P phosphatase (1-16:0, 2-18:1), cytoplasm, EC 3.1.3.-, 3.1.3.36
   H2O + 1-phosphatidyl-1D-myo-inositol 4-phosphate (1-16:0, 2-18:1) → phosphate + 1-phosphatidyl-1D-myo-inositol (1-16:0, 2-18:1)  (cytoplasm)
   Genes: A0A3F2Y4D3_DEKBR or A0A3F2XY60_DEKBR

176. PI 4,5-P2 phosphatase (1-16:1, 2-18:1), cytoplasm, EC 3.1.3.-, 3.1.3.36
   H2O + 1-phosphatidyl-1D-myo-inositol 4,5-bisphosphate (1-16:1, 2-18:1) → phosphate + 1-phosphatidyl-1D-myo-inositol 4-phosphate (1-16:1, 2-18:1)  (cytoplasm)
   Genes: A0A3F2Y4D3_DEKBR or A0A3F2XY60_DEKBR

177. PI 4-P phosphatase (1-16:1, 2-18:1), cytoplasm, EC 3.1.3.-, 3.1.3.36
   H2O + 1-phosphatidyl-1D-myo-inositol 4-phosphate (1-16:1, 2-18:1) → phosphate + 1-phosphatidyl-1D-myo-inositol (1-16:1, 2-18:1)  (cytoplasm)
   Genes: A0A3F2Y4D3_DEKBR or A0A3F2XY60_DEKBR

178. PI 4,5-P2 phosphatase (1-18:0, 2-18:1), cytoplasm, EC 3.1.3.-, 3.1.3.36
   H2O + 1-phosphatidyl-1D-myo-inositol 4,5-bisphosphate (1-18:0, 2-18:1) → phosphate + 1-phosphatidyl-1D-myo-inositol 4-phosphate (1-18:0, 2-18:1)  (cytoplasm)
   Genes: A0A3F2Y4D3_DEKBR or A0A3F2XY60_DEKBR

179. PI 4-P phosphatase (1-18:0, 2-18:1), cytoplasm, EC 3.1.3.-, 3.1.3.36
   H2O + 1-phosphatidyl-1D-myo-inositol 4-phosphate (1-18:0, 2-18:1) → phosphate + 1-phosphatidyl-1D-myo-inositol (1-18:0, 2-18:1)  (cytoplasm)
   Genes: A0A3F2Y4D3_DEKBR or A0A3F2XY60_DEKBR

180. PI 4,5-P2 phosphatase (1-18:1, 2-18:1), cytoplasm, EC 3.1.3.-, 3.1.3.36
   H2O + 1-phosphatidyl-1D-myo-inositol 4,5-bisphosphate (1-18:1, 2-18:1) → phosphate + 1-phosphatidyl-1D-myo-inositol 4-phosphate (1-18:1, 2-18:1)  (cytoplasm)
   Genes: A0A3F2Y4D3_DEKBR or A0A3F2XY60_DEKBR

181. PI 4-P phosphatase (1-18:1, 2-18:1), cytoplasm, EC 3.1.3.-, 3.1.3.36
   H2O + 1-phosphatidyl-1D-myo-inositol 4-phosphate (1-18:1, 2-18:1) → phosphate + 1-phosphatidyl-1D-myo-inositol (1-18:1, 2-18:1)  (cytoplasm)
   Genes: A0A3F2Y4D3_DEKBR or A0A3F2XY60_DEKBR

182. PI synthase (1-16:0, 2-16:1), ER membrane (No1)
   CDP-diacylglycerol (1-16:0, 2-16:1) [endoplasmic reticulum membrane] + myo-inositol [endoplasmic reticulum membrane] + 1.9841e-05 prot_A0A3F2Y5D6 [cytoplasm] → H+ [endoplasmic reticulum membrane] + CMP [endoplasmic reticulum membrane] + 1-phosphatidyl-1D-myo-inositol (1-16:0, 2-16:1) [endoplasmic reticulum membrane]
   Genes: A0A3F2Y5D6_DEKBR

183. PI synthase (1-16:1, 2-16:1), ER membrane (No1)
   CDP-diacylglycerol (1-16:1, 2-16:1) [endoplasmic reticulum membrane] + myo-inositol [endoplasmic reticulum membrane] + 1.9841e-05 prot_A0A3F2Y5D6 [cytoplasm] → H+ [endoplasmic reticulum membrane] + CMP [endoplasmic reticulum membrane] + 1-phosphatidyl-1D-myo-inositol (1-16:1, 2-16:1) [endoplasmic reticulum membrane]
   Genes: A0A3F2Y5D6_DEKBR

184. PI synthase (1-18:0, 2-16:1), ER membrane (No1)
   CDP-diacylglycerol (1-18:0, 2-16:1) [endoplasmic reticulum membrane] + myo-inositol [endoplasmic reticulum membrane] + 1.9841e-05 prot_A0A3F2Y5D6 [cytoplasm] → H+ [endoplasmic reticulum membrane] + CMP [endoplasmic reticulum membrane] + 1-phosphatidyl-1D-myo-inositol (1-18:0, 2-16:1) [endoplasmic reticulum membrane]
   Genes: A0A3F2Y5D6_DEKBR

185. PI synthase (1-18:1, 2-16:1), ER membrane (No1)
   CDP-diacylglycerol (1-18:1, 2-16:1) [endoplasmic reticulum membrane] + myo-inositol [endoplasmic reticulum membrane] + 1.9841e-05 prot_A0A3F2Y5D6 [cytoplasm] → H+ [endoplasmic reticulum membrane] + CMP [endoplasmic reticulum membrane] + 1-phosphatidyl-1D-myo-inositol (1-18:1, 2-16:1) [endoplasmic reticulum membrane]
   Genes: A0A3F2Y5D6_DEKBR

186. PI synthase (1-16:0, 2-18:1), ER membrane (No1)
   CDP-diacylglycerol (1-16:0, 2-18:1) [endoplasmic reticulum membrane] + myo-inositol [endoplasmic reticulum membrane] + 1.9841e-05 prot_A0A3F2Y5D6 [cytoplasm] → H+ [endoplasmic reticulum membrane] + CMP [endoplasmic reticulum membrane] + 1-phosphatidyl-1D-myo-inositol (1-16:0, 2-18:1) [endoplasmic reticulum membrane]
   Genes: A0A3F2Y5D6_DEKBR

187. PI synthase (1-16:1, 2-18:1), ER membrane (No1)
   CDP-diacylglycerol (1-16:1, 2-18:1) [endoplasmic reticulum membrane] + myo-inositol [endoplasmic reticulum membrane] + 1.9841e-05 prot_A0A3F2Y5D6 [cytoplasm] → H+ [endoplasmic reticulum membrane] + CMP [endoplasmic reticulum membrane] + 1-phosphatidyl-1D-myo-inositol (1-16:1, 2-18:1) [endoplasmic reticulum membrane]
   Genes: A0A3F2Y5D6_DEKBR

188. PI synthase (1-18:0, 2-18:1), ER membrane (No1)
   CDP-diacylglycerol (1-18:0, 2-18:1) [endoplasmic reticulum membrane] + myo-inositol [endoplasmic reticulum membrane] + 1.9841e-05 prot_A0A3F2Y5D6 [cytoplasm] → H+ [endoplasmic reticulum membrane] + CMP [endoplasmic reticulum membrane] + 1-phosphatidyl-1D-myo-inositol (1-18:0, 2-18:1) [endoplasmic reticulum membrane]
   Genes: A0A3F2Y5D6_DEKBR

189. PI synthase (1-18:1, 2-18:1), ER membrane (No1)
   CDP-diacylglycerol (1-18:1, 2-18:1) [endoplasmic reticulum membrane] + myo-inositol [endoplasmic reticulum membrane] + 1.9841e-05 prot_A0A3F2Y5D6 [cytoplasm] → H+ [endoplasmic reticulum membrane] + CMP [endoplasmic reticulum membrane] + 1-phosphatidyl-1D-myo-inositol (1-18:1, 2-18:1) [endoplasmic reticulum membrane]
   Genes: A0A3F2Y5D6_DEKBR

190. triose-phosphate isomerase (No1)
   dihydroxyacetone phosphate + 3.4722e-07 prot_A0A3F2Y7F9 → glyceraldehyde 3-phosphate  (cytoplasm)
   Genes: TPI1 [A0A3F2Y7F9_DEKBR]

191. triose-phosphate isomerase (reversible) (No1)
   glyceraldehyde 3-phosphate + 1.7944e-10 prot_A0A3F2Y7F9 → dihydroxyacetone phosphate  (cytoplasm)
   Genes: TPI1 [A0A3F2Y7F9_DEKBR]